AMP biosynthesis via salvage pathway in Thermobispora bispora DSM 43833

Class: Purine metabolism. Proteins placed by automatic annotation (unreviewed entries).

Sub-pathway: AMP from ADP
Step 1 of 1: adenylate kinase (EC 2.7.4.3). Genes: adk (Tbis_0583, D6Y535)
  AMP + ATP = 2 ADP [RHEA:12973]

Sub-pathway: AMP from adenine
Step 1 of 1: adenine phosphoribosyltransferase (EC 2.4.2.7). Genes: apt (Tbis_2059, D6Y2C2)
  AMP + diphosphate = 5-phospho-alpha-D-ribose 1-diphosphate + adenine [RHEA:16609]
